Organism: Saccharum spontaneum
Source: MapMan bin assignment (PLAZA 5.0)

Genes assigned to this bin (3):
- Sspon.03G0027900-1B
- Sspon.03G0027900-2D
- Sspon.03G0038870-1C

MapMan bin: RNA processing > RNA 3'-end processing > mRNA polyadenylation > Cleavage and Polyadenylation Specificity Factor (CPSF) complex > component Pfs2/FY
Identifier: 16.3.1.2.7
Parent bin: RNA processing > RNA 3'-end processing > mRNA polyadenylation > Cleavage and Polyadenylation Specificity Factor (CPSF) complex
